# Mismatch repair - Microbacterium terricola
KEGG pathway mtec03430
Organism: Microbacterium terricola (Prokaryotes > Bacteria > Actinomycetota > Microbacterium)
Projected from a reference pathway through KEGG orthologs, so not all of it need apply to this organism.
Only part of this genome's gene assignments is listed here.
Class: Genetic Information Processing > Replication and repair

[Genes]
ligA (OAU46_07200): NAD-dependent DNA ligase LigA [K01972; EC 6.5.1.2]
dnaE (OAU46_09245): DNA polymerase III subunit alpha [K02337; EC 2.7.7.7]
dnaN (OAU46_14590): DNA polymerase III subunit beta [K02338; EC 2.7.7.7]
OAU46_07630: DNA polymerase III subunit delta [K02340; EC 2.7.7.7]
OAU46_04385: DNA polymerase III subunit delta' [K02341; EC 2.7.7.7]
OAU46_08825: exonuclease domain-containing protein [K02342; EC 2.7.7.7]
OAU46_04245: DNA polymerase III subunit gamma and tau [K02343; EC 2.7.7.7]
xseA (OAU46_05890): exodeoxyribonuclease VII large subunit [K03601; EC 3.1.11.6]
OAU46_05885: exodeoxyribonuclease VII small subunit [K03602; EC 3.1.11.6]
OAU46_06275: ATP-dependent helicase [K03657; EC 5.6.2.4]
OAU46_11985: UvrD-helicase domain-containing protein [K03657; EC 5.6.2.4]
